Mycolic acid biosynthesis - Staphylococcus debuckii
KEGG pathway sdb00074
Organism: Staphylococcus debuckii (Prokaryotes > Bacteria > Bacilli > Staphylococcus)
Projected from a reference pathway through KEGG orthologs, so not all of it need apply to this organism.
Class: Metabolism > Lipid metabolism

Reactions
  Malonyl-CoA + Acyl-carrier protein => Malonyl-[acyl-carrier protein]. Malonyl-CoA + Acyl-carrier protein <=> CoA + Malonyl-[acyl-carrier protein] (R01626, EC 2.3.1.39). Catalysed by [acyl-carrier-protein] S-malonyltransferase: fabD (CNQ82_06130).
  Apo-[acyl-carrier protein] => Acyl-carrier protein. CoA + Apo-[acyl-carrier protein] <=> Adenosine 3',5'-bisphosphate + Acyl-carrier protein (R01625, EC 2.7.8.7). Catalysed by holo-[acyl-carrier protein] synthase: CNQ82_09800.

Other genes on the map
  CNQ82_06140: acyl carrier protein [K02078]
